A KEGG organism pathway
Organism: Mycolicibacterium sarraceniae (Prokaryotes > Bacteria > Actinomycetota > Mycolicibacterium)
Projected from a reference pathway through KEGG orthologs, so not all of it need apply to this organism.

## Reactions
3-Hydroxyanthranilate => Cinnavalininate. 2 3-Hydroxyanthranilate + 4 Oxygen <=> Cinnavalininate + 2 Superoxide + 2 Hydrogen peroxide + 2 H+ (R02670, EC 1.11.1.21, 1.11.1.6). Catalysed by catalase: MSAR_12350; catalase-peroxidase: katG1 (MSAR_40300).
Indole-3-acetaldehyde => Indole-3-acetate. Indole-3-acetaldehyde + NAD+ + H2O <=> Indole-3-acetate + NADH + H+ (R02678, EC 1.2.1.3). Catalysed by aldehyde dehydrogenase (NAD+): MSAR_09990, MSAR_17670, MSAR_18700, MSAR_31020, MSAR_38490.
(Indol-3-yl)acetamide => Indole-3-acetate. (Indol-3-yl)acetamide + H2O <=> Indole-3-acetate + Ammonia (R03096, EC 3.5.1.4). Catalysed by amidase: amiB2 (MSAR_28800), amiC (MSAR_31680), MSAR_40040.
3-Hydroxykynurenamine => 4,8-Dihydroxyquinoline. 3-Hydroxykynurenamine + Oxygen <=> 4,8-Dihydroxyquinoline + Ammonia + Hydrogen peroxide (R04907, EC 1.4.3.4). Catalysed by monoamine oxidase: MSAR_02570, MSAR_12820.
2-Oxoadipate => Glutaryl-CoA. 2-Oxoadipate + CoA + NAD+ <=> Glutaryl-CoA + CO2 + NADH + H+ (R01933, EC 1.2.1.-). Catalysed by dihydrolipoyl dehydrogenase: lpdA (MSAR_22600).
Glutaryl-CoA => Crotonoyl-CoA. Glutaryl-CoA + Electron-transferring flavoprotein <=> Crotonoyl-CoA + Reduced electron-transferring flavoprotein + CO2 (R02488, EC 1.3.8.6). Catalysed by glutaryl-CoA dehydrogenase: MSAR_03870, MSAR_19400.
Crotonoyl-CoA => (S)-3-Hydroxybutanoyl-CoA. (S)-3-Hydroxybutanoyl-CoA <=> Crotonoyl-CoA + H2O (R03026, EC 4.2.1.17). Catalysed by enoyl-CoA hydratase: echA17 (MSAR_00490), echA8 (MSAR_26540), MSAR_44060, MSAR_47540; 3-hydroxyacyl-CoA dehydrogenase / enoyl-CoA hydratase / 3-hydroxybutyryl-CoA epimerase: fadB (MSAR_08930).
(S)-3-Hydroxybutanoyl-CoA => Acetoacetyl-CoA. (S)-3-Hydroxybutanoyl-CoA + NAD+ <=> Acetoacetyl-CoA + NADH + H+ (R01975, EC 1.1.1.35). Catalysed by 3-hydroxyacyl-CoA dehydrogenase / enoyl-CoA hydratase / 3-hydroxybutyryl-CoA epimerase: fadB.
Acetoacetyl-CoA => Acetyl-CoA. 2 Acetyl-CoA <=> CoA + Acetoacetyl-CoA (R00238, EC 2.3.1.9). Catalysed by acetyl-CoA C-acetyltransferase: MSAR_07700, MSAR_08140, MSAR_08940, MSAR_09160, MSAR_09200, MSAR_10420, MSAR_19000, MSAR_26580, MSAR_30090, MSAR_31040, MSAR_38300, MSAR_39360, atoB (MSAR_47350).
5-Hydroxykynurenamine => 4,6-Dihydroxyquinoline. 5-Hydroxykynurenamine + H2O + Oxygen <=> 4,6-Dihydroxyquinoline + Ammonia + Hydrogen peroxide + H2O (R04908, EC 1.4.3.4). Catalysed by monoamine oxidase: MSAR_02570, MSAR_12820.
Serotonin => 5-Hydroxyindoleacetaldehyde. Serotonin + H2O + Oxygen <=> 5-Hydroxyindoleacetaldehyde + Ammonia + Hydrogen peroxide (R02908, EC 1.4.3.4). Catalysed by monoamine oxidase: MSAR_02570, MSAR_12820.
5-Hydroxyindoleacetaldehyde => 5-Hydroxyindoleacetate. 5-Hydroxyindoleacetaldehyde + NAD+ + H2O <=> 5-Hydroxyindoleacetate + H+ + NADH (R04903, EC 1.2.1.3). Catalysed by aldehyde dehydrogenase (NAD+): MSAR_09990, MSAR_17670, MSAR_18700, MSAR_31020, MSAR_38490.
Tryptamine => Indole-3-acetaldehyde. Tryptamine + H2O + Oxygen <=> Indole-3-acetaldehyde + Ammonia + Hydrogen peroxide (R02173, EC 1.4.3.4). Catalysed by monoamine oxidase: MSAR_02570, MSAR_12820.

## Compounds on the reference map, across all species
Acetyl-CoA; L-Tryptophan; Anthranilate; 2-Oxoadipate; L-Kynurenine; Indolepyruvate; Acetoacetyl-CoA; Tryptamine; Indole; Glutaryl-CoA; 3-Hydroxyanthranilate; Indole-3-acetaldehyde; 5-Hydroxy-L-tryptophan; Serotonin; Crotonoyl-CoA; Indole-3-acetate; Indole-3-ethanol; N-Acetylserotonin; 7,8-Dihydroxykynurenate; (S)-3-Hydroxybutanoyl-CoA; 7,8-Dihydro-7,8-dihydroxykynurenate; 4-(2-Aminophenyl)-2,4-dioxobutanoate; Melatonin; 4-Hydroxy-2-quinolinecarboxylic acid; 2-Aminophenol; 2-Aminophenoxazin-3-one; N-Acetylisatin; 2-Aminomuconate; N-Acetylindoxyl; Xanthurenic acid; (Indol-3-yl)acetamide; L-Formylkynurenine; 2,3-Dihydroxyindole; Indole-3-acetaldehyde oxime; 3-Indoleacetonitrile; 3-Hydroxy-L-kynurenine; (Indol-3-yl)glycolaldehyde; gamma-Oxalocrotonate; 2-Formylaminobenzaldehyde; Quinolinate; 2-Aminomuconate semialdehyde; 2-Amino-3-carboxymuconate semialdehyde; 5-Hydroxyindoleacetaldehyde; 5-Hydroxyindoleacetate; 3-Hydroxykynurenamine; 4,8-Dihydroxyquinoline; 5-Hydroxykynurenamine; 4,6-Dihydroxyquinoline; Cinnavalininate; 5-(3'-Carboxy-3'-oxopropenyl)-4,6-dihydroxypicolinate; Formyl-N-acetyl-5-methoxykynurenamine; 6-Hydroxymelatonin; 3-Methylindolepyruvate; 4-(2-Amino-3-hydroxyphenyl)-2,4-dioxobutanoate; 5-Hydroxyindolepyruvate; Formyl-5-hydroxykynurenamine; 5-Hydroxy-N-formylkynurenine; 5-Hydroxykynurenine; 4-(2-Amino-5-hydroxyphenyl)-2,4-dioxobutanoate; Formylanthranilate; 5-(2'-Formylethyl)-4,6-dihydroxypicolinate; 5-(2'-Carboxyethyl)-4,6-dihydroxypicolinate; 5-(3'-Carboxy-3'-oxopropyl)-4,6-dihydroxypicolinate; Indoxyl; 5-Methoxytryptamine; 5-Methoxyindoleacetate; 6-Hydroxykynurenate; 8-Methoxykynurenate; 3-Methoxyanthranilate; 5-Hydroxyindoleacetylglycine; 3-Methyldioxyindole; 2-Formaminobenzoylacetate; Glucobrassicin; N-Methylserotonin; N-Methyltryptamine; Skatole; Picolinic acid; Indolylmethylthiohydroximate; Indolylmethyl-desulfoglucosinolate; S-(Indolylmethylthiohydroximoyl)-L-cysteine; N-Hydroxyl-tryptamine; (R)-(Indol-3-yl)lactate; 2-Oxoindole-3-acetate; Didemethylasterriquinone D

This pathway is Tryptophan metabolism - Mycolicibacterium sarraceniae.
KEGG pathway msar00380
Class: Metabolism > Amino acid metabolism

## Related pathways
Glycolysis / Gluconeogenesis; Benzoate degradation; Phenylalanine, tyrosine and tryptophan biosynthesis; Aminobenzoate degradation; Nicotinate and nicotinamide metabolism
